Organism: Mus musculus (translated from human by orthology)
Evidence: text mining, prediction, high-throughput screens or automatic expansion of pathway diagrams; not curated as such by hand

Text-mined or predicted regulation:
1. Transcription factors without a cited paper, each regulates transcription of [this gene product]: Bcl11a, Bcl6, Bhlhe40, Bmal1, E2f1, Elf1, Elf5, Elk4, Erg, Fli1, Foxp2, Gabpa, Hmgn3, Kdm5b, Klf1, Max, Mnt, Mxi1, Myc, Mycn, Mynn, Nrf1, Pax5, Rara, Sp1, Sp4, Spib, Tbp, Zeb1, Znf207, Znf639 [ReMap, DoRothEA confidence D]; Cebpa, Ets1, Gata3, Hnf4a, Spi1, Tfap2c [PAZAR, DoRothEA confidence D]; Ctcf [PAZAR, ReMap, DoRothEA confidence B]; Egr1 [JASPAR, PAZAR, ReMap, DoRothEA confidence B]; Nfatc1 [HOCOMOCO, ReMap, DoRothEA confidence C]; Zfx [JASPAR, ReMap, DoRothEA confidence C]

Target: Cars2
Identifier: G3X975